MapMan bin: Cellular respiration > oxidative phosphorylation > NADH dehydrogenase complex > non-core modules > alpha subcomplex > component NDUFA3
Species: Micromonas commoda
Database: MapMan bin assignment (PLAZA 5.0)
Identifier: 2.4.1.4.1.3
Parent bin: Cellular respiration > oxidative phosphorylation > NADH dehydrogenase complex > non-core modules > alpha subcomplex

Genes assigned to this bin (1):
- MCO03G273
